Arginine degradation

Organism: Eucalyptus grandis
Source: Plant Reactome R-EGR-1119289; GO: obsolete L-arginine catabolic process to proline via ornithine (GO:0010121)

Inferred computationally, by protein orthology, from the curated rice pathway; names of forms and residue numbers follow that pathway's proteins.

Parent pathway: Amino acid biosynthesis

Steps, following the curated links (steps without a link are placed after those that make their inputs):

1. Conversion of arginine to ornithine
Inputs: H2O + L-Arg
Outputs: Urea + L-Orn
Location: mitochondrial matrix
Enzyme or catalyst: LOC104444370, arginase activity (EC 3.5.3.1)
Where:
  L-Arg = L-argininium(1+)
  L-Orn = L-ornithinium(1+)
Followed by: step 2

2. Conversion of ornithine to glutamate g-semialdehyde
Inputs: L-Orn + 2OG
Outputs: L-Glu5S + L-Glu
Location: mitochondrial matrix
Enzyme or catalyst: LOC104440782, L-ornithine transaminase activity (EC 2.6.1.13)
Where:
  2OG = 2-oxoglutarate(2-)
  L-Glu5S = L-glutamic 5-semialdehyde zwitterion
  L-Glu = L-glutamate(1-)

3. Conversion of P5C to L-Pro
Inputs: 1PYR-5COOH + NAD(P)H + H+
Outputs: L-Pro + NAD(P)+
Location: cytosol
Enzyme or catalyst: Homologues of P5C reductase, pyrroline-5-carboxylate reductase activity (EC 1.5.1.2)
Where:
  1PYR-5COOH = (S)-1-pyrroline-5-carboxylate
  L-Pro = L-proline zwitterion
  Homologues of P5C reductase = any of LOC104427439, LOC104427441

4. Conversion of P5C to glutamate
Inputs: 1PYR-5COOH + NAD+
Outputs: NADH + H+ + L-Glu
Location: mitochondrial matrix
Enzyme or catalyst: LOC104419202, L-glutamate gamma-semialdehyde dehydrogenase (NAD+) activity (EC 1.2.1.88)

Members (5): LOC104419202, LOC104427439, LOC104427441, LOC104440782, LOC104444370